Oxidative Phosphorylation in Methanosarcina siciliae T4/M
Subsystem of KBase model GCF_000970085.1, a genome-scale metabolic model of Methanosarcina siciliae T4/M. It holds 5 reactions and 4 genes.
The model file names no subsystems; reactions are grouped by the subsystem or pathway that their identifiers have in BiGG, VMH, KEGG or MetaCyc, so a group may be only a fragment of its pathway.

1. hydrogenase (ubiquinone-8: 2 protons) (rxn10118_c0), EC 1.18.99.1
   2 H+ [cytosol] + H2 [cytosol] + Ubiquinone-8 [cytosol] => 2 H+ [extracellular space] + Ubiquinol-8 [cytosol]
   Genes: MSSIT_RS16090

2. succinate dehyrdogenase (rxn10126_c0)
   FADH2 + Ubiquinone-8 => FAD + H+ + Ubiquinol-8  (cytosol)
   Genes: MSSIT_RS21155

3. quinone reductase (rxn08976_c0), EC 1.6.5.2, 1.6.5.3
   NADH + H+ + 2-Demethylmenaquinone 8 => NAD + 2-Demethylmenaquinol 8  (cytosol)
   Genes: MSSIT_RS03810

4. NADH dehydrogenase (menaquinone-8 & 0 protons) (rxn08971_c0), EC 1.6.5.3
   NADH + H+ + Menaquinone 8 => NAD + Menaquinol 8  (cytosol)
   Genes: MSSIT_RS03810

5. cytochrome oxidase bd (menaquinol-8: 2 protons) (rxn10806_c0)
   0.5 O2 [cytosol] + 2 H+ [cytosol] + Menaquinol 8 [cytosol] => H2O [cytosol] + 2 H+ [extracellular space] + Menaquinone 8 [cytosol]
   Genes: MSSIT_RS16090 or cydB